Organism: Glycomyces buryatensis. Proteins placed by automatic annotation (unreviewed entries).

Sub-pathway: 4-amino-2-methyl-5-diphosphomethylpyrimidine from 5-amino-1-(5-phospho-D-ribosyl)imidazole
Step 2 of 3: hydroxymethylpyrimidine kinase (EC 2.7.1.49); phosphooxymethylpyrimidine kinase (EC 2.7.4.7). Genes: thiD (FAB82_03645, A0A4S8QEM2)
  4-amino-5-hydroxymethyl-2-methylpyrimidine + ATP = 4-amino-2-methyl-5-(phosphooxymethyl)pyrimidine + ADP + H(+) [RHEA:23096]
  4-amino-2-methyl-5-(phosphooxymethyl)pyrimidine + ATP = 4-amino-2-methyl-5-(diphosphooxymethyl)pyrimidine + ADP [RHEA:19893]

Sub-pathway: thiamine phosphate from 4-amino-2-methyl-5-diphosphomethylpyrimidine and 4-methyl-5-(2-phosphoethyl)-thiazole
Step 1 of 1: thiamine phosphate synthase (EC 2.5.1.3). Genes: thiE (FAB82_03625, A0A4S8QIM5)
  2-(2-carboxy-4-methylthiazol-5-yl)ethyl phosphate + 4-amino-2-methyl-5-(diphosphooxymethyl)pyrimidine + 2 H(+) = thiamine phosphate + CO2 + diphosphate [RHEA:47848]
  4-methyl-5-(2-phosphooxyethyl)-thiazole + 4-amino-2-methyl-5-(diphosphooxymethyl)pyrimidine + H(+) = thiamine phosphate + diphosphate [RHEA:22328]
  2-[(2R,5Z)-2-carboxy-4-methylthiazol-5(2H)-ylidene]ethyl phosphate + 4-amino-2-methyl-5-(diphosphooxymethyl)pyrimidine + 2 H(+) = thiamine phosphate + CO2 + diphosphate [RHEA:47844]

Sub-pathway: thiamine diphosphate from thiamine phosphate
Step 1 of 1: thiamine-phosphate kinase (EC 2.7.4.16). Genes: thiL (FAB82_03980, A0A4V4HSY5)
  thiamine phosphate + ATP = thiamine diphosphate + ADP [RHEA:15913]

Not placed at a step:
Member: glycine oxidase (EC 1.4.3.19). Genes: thiO (FAB82_03630, A0A4S8QIX0)
  glycine + O2 + H2O = glyoxylate + H2O2 + NH4(+) [RHEA:11532]
Member: phosphomethylpyrimidine synthase (EC 4.1.99.17). Genes: thiC (FAB82_03650, A0A4S8QN33)
  5-amino-1-(5-phospho-beta-D-ribosyl)imidazole + S-adenosyl-L-methionine = 4-amino-2-methyl-5-(phosphooxymethyl)pyrimidine + CO + 5'-deoxyadenosine + formate + L-methionine + 3 H(+) [RHEA:24840]
Member: thiazole synthase (EC 2.8.1.10). Genes: thiG (FAB82_03640, A0A4S8QE32)
  [ThiS sulfur-carrier protein]-C-terminal-Gly-aminoethanethioate + 2-iminoacetate + 1-deoxy-D-xylulose 5-phosphate = [ThiS sulfur-carrier protein]-C-terminal Gly-Gly + 2-[(2R,5Z)-2-carboxy-4-methylthiazol-5(2H)-ylidene]ethyl phosphate + 2 H2O + H(+) [RHEA:26297]

Pathway: thiamine diphosphate biosynthesis (cofactor biosynthesis) in Glycomyces buryatensis.
